Pathway: Fatty acid biosynthesis - Varunaivibrio sulfuroxidans
KEGG pathway vsu00061
Organism: Varunaivibrio sulfuroxidans (Prokaryotes > Bacteria > Alphaproteobacteria > Varunaivibrio)
Genes are placed on KEGG's reference pathway by orthology. The organism may not use every step.
Class: Metabolism > Lipid metabolism

Fatty acid biosynthesis, elongation (module M00083, complete in this genome):
1. Acetyl-[acyl-carrier protein] + Malonyl-[acyl-carrier protein] => Acetoacetyl-[acp]. Acetyl-[acyl-carrier protein] + Malonyl-[acyl-carrier protein] <=> Acetoacetyl-[acp] + CO2 + Acyl-carrier protein (R04355, EC 2.3.1.179). Catalysed by 3-oxoacyl-[acyl-carrier-protein] synthase II: fabF (P3M64_00570).
2. Acetoacetyl-[acp] <=> (3R)-3-Hydroxybutanoyl-[acyl-carrier protein]. (3R)-3-Hydroxybutanoyl-[acyl-carrier protein] + NADP+ <=> Acetoacetyl-[acp] + NADPH + H+ (R04533, EC 1.1.1.100). Catalysed by 3-oxoacyl-[acyl-carrier protein] reductase: fabG (P3M64_00560), P3M64_00775.
3. (3R)-3-Hydroxybutanoyl-[acyl-carrier protein] <=> But-2-enoyl-[acyl-carrier protein]. (3R)-3-Hydroxybutanoyl-[acyl-carrier protein] <=> But-2-enoyl-[acyl-carrier protein] + H2O (R04428, EC 4.2.1.59). Catalysed by 3-hydroxyacyl-[acyl-carrier-protein] dehydratase: fabZ (P3M64_03180).
4. But-2-enoyl-[acyl-carrier protein] <=> Butyryl-[acp]. Butyryl-[acp] + NAD+ <=> But-2-enoyl-[acyl-carrier protein] + NADH + H+ (R04429, EC 1.3.1.9). Catalysed by enoyl-[acyl-carrier protein] reductase I: fabI (P3M64_00915); enoyl-[acyl-carrier protein] reductase II: P3M64_08115. Alternatively: Butyryl-[acp] + NADP+ <=> But-2-enoyl-[acyl-carrier protein] + NADPH + H+ (R04430, EC 1.3.1.10). Catalysed by enoyl-[acyl-carrier protein] reductase I: fabI.
5. Butyryl-[acp] + Malonyl-[acyl-carrier protein] => 3-Oxohexanoyl-[acp]. Butyryl-[acp] + Malonyl-[acyl-carrier protein] <=> 3-Oxohexanoyl-[acp] + CO2 + Acyl-carrier protein (R04952, EC 2.3.1.179). Catalysed by 3-oxoacyl-[acyl-carrier-protein] synthase II: fabF.
6. 3-Oxohexanoyl-[acp] <=> (3R)-3-Hydroxyhexanoyl-[acyl-carrier protein]. (3R)-3-Hydroxyhexanoyl-[acyl-carrier protein] + NADP+ <=> 3-Oxohexanoyl-[acp] + NADPH + H+ (R04953, EC 1.1.1.100). Catalysed by 3-oxoacyl-[acyl-carrier protein] reductase: fabG, P3M64_00775.
7. (3R)-3-Hydroxyhexanoyl-[acyl-carrier protein] <=> trans-Hex-2-enoyl-[acp]. (3R)-3-Hydroxyhexanoyl-[acyl-carrier protein] <=> trans-Hex-2-enoyl-[acp] + H2O (R04954, EC 4.2.1.59). Catalysed by 3-hydroxyacyl-[acyl-carrier-protein] dehydratase: fabZ.
8. trans-Hex-2-enoyl-[acp] <=> Hexanoyl-[acp]. Hexanoyl-[acp] + NAD+ <=> trans-Hex-2-enoyl-[acp] + NADH + H+ (R04955, EC 1.3.1.9). Catalysed by enoyl-[acyl-carrier protein] reductase I: fabI; enoyl-[acyl-carrier protein] reductase II: P3M64_08115. Alternatively: Hexanoyl-[acp] + NADP+ <=> trans-Hex-2-enoyl-[acp] + NADPH + H+ (R04956, EC 1.3.1.10). Catalysed by enoyl-[acyl-carrier protein] reductase I: fabI.
9. Hexanoyl-[acp] + Malonyl-[acyl-carrier protein] => 3-Oxooctanoyl-[acp]. Hexanoyl-[acp] + Malonyl-[acyl-carrier protein] <=> 3-Oxooctanoyl-[acp] + CO2 + Acyl-carrier protein (R04957, EC 2.3.1.179). Catalysed by 3-oxoacyl-[acyl-carrier-protein] synthase II: fabF.
10. 3-Oxooctanoyl-[acp] <=> (3R)-3-Hydroxyoctanoyl-[acyl-carrier protein]. (3R)-3-Hydroxyoctanoyl-[acyl-carrier protein] + NADP+ <=> 3-Oxooctanoyl-[acp] + NADPH + H+ (R04536, EC 1.1.1.100). Catalysed by 3-oxoacyl-[acyl-carrier protein] reductase: fabG, P3M64_00775.
11. (3R)-3-Hydroxyoctanoyl-[acyl-carrier protein] <=> trans-Oct-2-enoyl-[acp]. (3R)-3-Hydroxyoctanoyl-[acyl-carrier protein] <=> trans-Oct-2-enoyl-[acp] + H2O (R04537, EC 4.2.1.59). Catalysed by 3-hydroxyacyl-[acyl-carrier-protein] dehydratase: fabZ.
12. trans-Oct-2-enoyl-[acp] <=> Octanoyl-[acp]. Octanoyl-[acp] + NAD+ <=> trans-Oct-2-enoyl-[acp] + NADH + H+ (R04958, EC 1.3.1.9). Catalysed by enoyl-[acyl-carrier protein] reductase I: fabI; enoyl-[acyl-carrier protein] reductase II: P3M64_08115. Alternatively: Octanoyl-[acp] + NADP+ <=> trans-Oct-2-enoyl-[acp] + NADPH + H+ (R04959, EC 1.3.1.10). Catalysed by enoyl-[acyl-carrier protein] reductase I: fabI.
13. Octanoyl-[acp] + Malonyl-[acyl-carrier protein] => 3-Oxodecanoyl-[acp]. Octanoyl-[acp] + Malonyl-[acyl-carrier protein] <=> 3-Oxodecanoyl-[acp] + CO2 + Acyl-carrier protein (R04960, EC 2.3.1.179). Catalysed by 3-oxoacyl-[acyl-carrier-protein] synthase II: fabF.
14. 3-Oxodecanoyl-[acp] <=> (3R)-3-Hydroxydecanoyl-[acyl-carrier protein]. (3R)-3-Hydroxydecanoyl-[acyl-carrier protein] + NADP+ <=> 3-Oxodecanoyl-[acp] + NADPH (R04534, EC 1.1.1.100). Catalysed by 3-oxoacyl-[acyl-carrier protein] reductase: fabG, P3M64_00775.
15. (3R)-3-Hydroxydecanoyl-[acyl-carrier protein] <=> trans-Dec-2-enoyl-[acp]. (3R)-3-Hydroxydecanoyl-[acyl-carrier protein] <=> trans-Dec-2-enoyl-[acp] + H2O (R04535, EC 4.2.1.59). Catalysed by 3-hydroxyacyl-[acyl-carrier-protein] dehydratase: fabZ.
16. trans-Dec-2-enoyl-[acp] <=> Decanoyl-[acp]. Decanoyl-[acp] + NAD+ <=> trans-Dec-2-enoyl-[acp] + NADH + H+ (R04961, EC 1.3.1.9). Catalysed by enoyl-[acyl-carrier protein] reductase I: fabI; enoyl-[acyl-carrier protein] reductase II: P3M64_08115. Alternatively: Decanoyl-[acp] + NADP+ <=> trans-Dec-2-enoyl-[acp] + NADPH + H+ (R04962, EC 1.3.1.10). Catalysed by enoyl-[acyl-carrier protein] reductase I: fabI.
17. Decanoyl-[acp] + Malonyl-[acyl-carrier protein] => 3-Oxododecanoyl-[acp]. Decanoyl-[acp] + Malonyl-[acyl-carrier protein] <=> 3-Oxododecanoyl-[acp] + CO2 + Acyl-carrier protein (R04963, EC 2.3.1.179). Catalysed by 3-oxoacyl-[acyl-carrier-protein] synthase II: fabF.
18. 3-Oxododecanoyl-[acp] <=> (3R)-3-Hydroxydodecanoyl-[acyl-carrier protein]. (3R)-3-Hydroxydodecanoyl-[acyl-carrier protein] + NADP+ <=> 3-Oxododecanoyl-[acp] + NADPH + H+ (R04964, EC 1.1.1.100). Catalysed by 3-oxoacyl-[acyl-carrier protein] reductase: fabG, P3M64_00775.
19. (3R)-3-Hydroxydodecanoyl-[acyl-carrier protein] <=> trans-Dodec-2-enoyl-[acp]. (3R)-3-Hydroxydodecanoyl-[acyl-carrier protein] <=> trans-Dodec-2-enoyl-[acp] + H2O (R04965, EC 4.2.1.59). Catalysed by 3-hydroxyacyl-[acyl-carrier-protein] dehydratase: fabZ.
20. trans-Dodec-2-enoyl-[acp] <=> Dodecanoyl-[acyl-carrier protein]. Dodecanoyl-[acyl-carrier protein] + NAD+ <=> trans-Dodec-2-enoyl-[acp] + NADH + H+ (R04724, EC 1.3.1.9). Catalysed by enoyl-[acyl-carrier protein] reductase I: fabI; enoyl-[acyl-carrier protein] reductase II: P3M64_08115. Alternatively: Dodecanoyl-[acyl-carrier protein] + NADP+ <=> trans-Dodec-2-enoyl-[acp] + NADPH + H+ (R04725, EC 1.3.1.10). Catalysed by enoyl-[acyl-carrier protein] reductase I: fabI.
21. Dodecanoyl-[acyl-carrier protein] + Malonyl-[acyl-carrier protein] => 3-Oxotetradecanoyl-[acp]. Dodecanoyl-[acyl-carrier protein] + Malonyl-[acyl-carrier protein] <=> 3-Oxotetradecanoyl-[acp] + CO2 + Acyl-carrier protein (R04726, EC 2.3.1.179). Catalysed by 3-oxoacyl-[acyl-carrier-protein] synthase II: fabF.
22. 3-Oxotetradecanoyl-[acp] <=> (3R)-3-Hydroxytetradecanoyl-[acyl-carrier protein]. (3R)-3-Hydroxytetradecanoyl-[acyl-carrier protein] + NADP+ <=> 3-Oxotetradecanoyl-[acp] + NADPH + H+ (R04566, EC 1.1.1.100). Catalysed by 3-oxoacyl-[acyl-carrier protein] reductase: fabG, P3M64_00775.
23. (3R)-3-Hydroxytetradecanoyl-[acyl-carrier protein] <=> trans-Tetradec-2-enoyl-[acp]. (3R)-3-Hydroxytetradecanoyl-[acyl-carrier protein] <=> trans-Tetradec-2-enoyl-[acp] + H2O (R04568, EC 4.2.1.59). Catalysed by 3-hydroxyacyl-[acyl-carrier-protein] dehydratase: fabZ.
24. trans-Tetradec-2-enoyl-[acp] <=> Tetradecanoyl-[acp]. Tetradecanoyl-[acp] + NAD+ <=> trans-Tetradec-2-enoyl-[acp] + NADH + H+ (R04966, EC 1.3.1.9). Catalysed by enoyl-[acyl-carrier protein] reductase I: fabI; enoyl-[acyl-carrier protein] reductase II: P3M64_08115. Alternatively: Tetradecanoyl-[acp] + NADP+ <=> trans-Tetradec-2-enoyl-[acp] + NADPH + H+ (R04967, EC 1.3.1.10). Catalysed by enoyl-[acyl-carrier protein] reductase I: fabI.
25. Tetradecanoyl-[acp] + Malonyl-[acyl-carrier protein] => 3-Oxohexadecanoyl-[acp]. Tetradecanoyl-[acp] + Malonyl-[acyl-carrier protein] <=> 3-Oxohexadecanoyl-[acp] + CO2 + Acyl-carrier protein (R04968, EC 2.3.1.179). Catalysed by 3-oxoacyl-[acyl-carrier-protein] synthase II: fabF.
26. 3-Oxohexadecanoyl-[acp] <=> (3R)-3-Hydroxypalmitoyl-[acyl-carrier protein]. (3R)-3-Hydroxypalmitoyl-[acyl-carrier protein] + NADP+ <=> 3-Oxohexadecanoyl-[acp] + NADPH + H+ (R04543, EC 1.1.1.100). Catalysed by 3-oxoacyl-[acyl-carrier protein] reductase: fabG, P3M64_00775.
27. (3R)-3-Hydroxypalmitoyl-[acyl-carrier protein] <=> trans-Hexadec-2-enoyl-[acp]. (3R)-3-Hydroxypalmitoyl-[acyl-carrier protein] <=> trans-Hexadec-2-enoyl-[acp] + H2O (R04544, EC 4.2.1.59). Catalysed by 3-hydroxyacyl-[acyl-carrier-protein] dehydratase: fabZ.
28. trans-Hexadec-2-enoyl-[acp] <=> Hexadecanoyl-[acp]. Hexadecanoyl-[acp] + NAD+ <=> trans-Hexadec-2-enoyl-[acp] + NADH + H+ (R04969, EC 1.3.1.9). Catalysed by enoyl-[acyl-carrier protein] reductase I: fabI; enoyl-[acyl-carrier protein] reductase II: P3M64_08115. Alternatively: Hexadecanoyl-[acp] + NADP+ <=> trans-Hexadec-2-enoyl-[acp] + NADPH + H+ (R04970, EC 1.3.1.10). Catalysed by enoyl-[acyl-carrier protein] reductase I: fabI.

Fatty acid biosynthesis, initiation (module M00082, complete in this genome):
1. Acetyl-CoA <=> Malonyl-CoA. ATP + Acetyl-CoA + HCO3- <=> ADP + Orthophosphate + Malonyl-CoA (R00742, EC 6.4.1.2). Catalysed by acetyl-CoA carboxylase, biotin carboxylase subunit: accC (P3M64_01780); acetyl-CoA carboxylase carboxyl transferase subunit alpha: P3M64_12030; acetyl-CoA carboxylase carboxyl transferase subunit beta: accD (P3M64_07400); acetyl-CoA carboxylase biotin carboxyl carrier protein: accB (P3M64_01785).
2. Malonyl-CoA => Malonyl-[acyl-carrier protein]. Malonyl-CoA + Acyl-carrier protein <=> CoA + Malonyl-[acyl-carrier protein] (R01626, EC 2.3.1.39). Catalysed by [acyl-carrier-protein] S-malonyltransferase: fabD (P3M64_00555).
3. From the substrate of step 1: Acetyl-CoA => Acetyl-[acyl-carrier protein]. Reaction R01624. No gene is listed for this step.
4. Acetyl-[acyl-carrier protein] + Malonyl-[acyl-carrier protein] => Acetoacetyl-[acp]. Reaction R04355 (fabF), as in step 1 of module M00083.
* Alternative to steps 3-4: Acetyl-CoA + Malonyl-[acyl-carrier protein] => Acetoacetyl-[acp]. Acetyl-CoA + Malonyl-[acyl-carrier protein] <=> Acetoacetyl-[acp] + CoA + CO2 (R10707, EC 2.3.1.180). Catalysed by 3-oxoacyl-[acyl-carrier-protein] synthase III: P3M64_01830.

Further reactions:
* Hexadecanoic acid => Palmitoyl-CoA. ATP + Hexadecanoic acid + CoA <=> AMP + Palmitoyl-CoA + Diphosphate (R01280, EC 6.2.1.3). Catalysed by long-chain-fatty-acid---CoA ligase: P3M64_04310, P3M64_05830.
* Acyl-[acyl-carrier protein] + Malonyl-[acyl-carrier protein] => 3-Oxoacyl-[acyl-carrier protein]. Acyl-[acyl-carrier protein] + Malonyl-[acyl-carrier protein] <=> 3-Oxoacyl-[acyl-carrier protein] + CO2 + Acyl-carrier protein (R02768, EC 2.3.1.179). Catalysed by 3-oxoacyl-[acyl-carrier-protein] synthase II: fabF.
* 3-Oxoacyl-[acyl-carrier protein] <=> (3R)-3-Hydroxyacyl-[acyl-carrier protein]. (3R)-3-Hydroxyacyl-[acyl-carrier protein] + NADP+ <=> 3-Oxoacyl-[acyl-carrier protein] + NADPH + H+ (R02767, EC 1.1.1.100). Catalysed by 3-oxoacyl-[acyl-carrier protein] reductase: fabG, P3M64_00775.
* (3R)-3-Hydroxyacyl-[acyl-carrier protein] <=> trans-2,3-Dehydroacyl-[acyl-carrier protein]. (3R)-3-Hydroxyacyl-[acyl-carrier protein] <=> trans-2,3-Dehydroacyl-[acyl-carrier protein] + H2O (R10208, EC 4.2.1.59). Catalysed by 3-hydroxyacyl-[acyl-carrier-protein] dehydratase: fabZ.
* trans-2,3-Dehydroacyl-[acyl-carrier protein] <=> Acyl-[acyl-carrier protein]. Acyl-[acyl-carrier protein] + NAD+ <=> trans-2,3-Dehydroacyl-[acyl-carrier protein] + NADH + H+ (R01403, EC 1.3.1.9). Catalysed by enoyl-[acyl-carrier protein] reductase I: fabI; enoyl-[acyl-carrier protein] reductase II: P3M64_08115.
* trans-2,3-Dehydroacyl-[acyl-carrier protein] <=> Acyl-[acyl-carrier protein]. Acyl-[acyl-carrier protein] + NADP+ <=> trans-2,3-Dehydroacyl-[acyl-carrier protein] + NADPH + H+ (R01404, EC 1.3.1.10). Catalysed by enoyl-[acyl-carrier protein] reductase I: fabI.
* Hexadecanoyl-[acp] + Malonyl-[acyl-carrier protein] => 3-Oxostearoyl-[acp]. Hexadecanoyl-[acp] + Malonyl-[acyl-carrier protein] <=> 3-Oxostearoyl-[acp] + Acyl-carrier protein + CO2 (R07762, EC 2.3.1.179). Catalysed by 3-oxoacyl-[acyl-carrier-protein] synthase II: fabF.
* 3-Oxostearoyl-[acp] <=> (3R)-3-Hydroxyoctadecanoyl-[acyl-carrier protein]. 3-Oxostearoyl-[acp] + NADPH + H+ <=> (3R)-3-Hydroxyoctadecanoyl-[acyl-carrier protein] + NADP+ (R07763, EC 1.1.1.100). Catalysed by 3-oxoacyl-[acyl-carrier protein] reductase: fabG, P3M64_00775.
* (3R)-3-Hydroxyoctadecanoyl-[acyl-carrier protein] <=> (2E)-Octadecenoyl-[acp]. (3R)-3-Hydroxyoctadecanoyl-[acyl-carrier protein] <=> (2E)-Octadecenoyl-[acp] + H2O (R07764, EC 2.3.1.-, 4.2.1.-). Catalysed by 3-hydroxyacyl-[acyl-carrier-protein] dehydratase: fabZ.
* (2E)-Octadecenoyl-[acp] <=> Octadecanoyl-[acyl-carrier protein]. (2E)-Octadecenoyl-[acp] + NADH + H+ <=> Octadecanoyl-[acyl-carrier protein] + NAD+ (R07765, EC 1.3.1.9). Catalysed by enoyl-[acyl-carrier protein] reductase I: fabI; enoyl-[acyl-carrier protein] reductase II: P3M64_08115.
* Long-chain fatty acid => Long-chain acyl-CoA. ATP + Long-chain fatty acid + CoA <=> AMP + Diphosphate + Long-chain acyl-CoA (R00390, EC 6.2.1.3). Catalysed by long-chain-fatty-acid---CoA ligase: P3M64_04310, P3M64_05830.

Other genes on the map:
* P3M64_00565: acyl carrier protein [K02078]

Modules complete in this genome:
* beta-Oxidation, acyl-CoA synthesis (M00086)
* Fatty acid biosynthesis, initiation (M00082)
* Fatty acid biosynthesis, elongation (M00083)
